Organism: Arabidopsis thaliana Ler
Source: LerCyc enzyme list, placed on PMN pathways by enzyme name (computationally predicted pathway/genome database)

Steps:
1. ATP + acetyl-CoA + hydrogen carbonate => ADP + phosphate + malonyl-CoA + H+ (EC 6.4.1.2)
   enzyme: acetyl-CoA carboxylase, encoded by GENE-AXX17_AT2G35110, GENE-AXX17_AT5G32460, GENE-AXX17_ATUG01990, GENE-AXX17_AT3G16470, GENE-AXX17_AT1G46970, GENE-AXX17_AT5G15990, GENE-AXX17_AT1G36930, GENE-AXX17_AT2G34880, GENE-AXX17_AT1G36920, GENE-AXX17_AT5G15040
2. malonyl-CoA + a soluble [acyl-carrier protein] => coenzyme A + a malonyl-[acp] (EC 2.3.1.39)
   enzyme: [acyl-carrier-protein] S-malonyltransferase, encoded by GENE-AXX17_AT2G26270, GENE-AXX17_ATUG03410
   follows step 8, 7, 3
3. an acetyl-[acp] + a malonyl-[acp] + H+ => a soluble [acyl-carrier protein] + an acetoacetyl-[acp] + CO2 (EC 2.3.1.41, 2.3.1.179)
   no enzyme is linked to this step in the database
4. an acetoacetyl-[acp] + NADPH + H+ => a (3R)-3-hydroxybutanoyl-[acp] + NADP+ (EC 1.1.1.100)
   no enzyme is linked to this step in the database
5. a (3R)-3-hydroxybutanoyl-[acp] => H2O + a (2E)-but-2-enoyl-[acp] (EC 4.2.1.59)
   no enzyme is linked to this step in the database
6. a (2E)-but-2-enoyl-[acp] + NADPH + H+ => a butanoyl-[acp] + NADP+ (EC 1.3.1.39, 1.3.1.10)
   no enzyme is linked to this step in the database
7. a butanoyl-[acp] + a malonyl-[acp] + H+ => a 3-oxohexanoyl-[acp] + CO2 + a soluble [acyl-carrier protein] (EC 2.3.1.179, 2.3.1.41)
   no enzyme is linked to this step in the database
   follows step 2
8. a 3-oxohexanoyl-[acp] + 2 NADPH + 3 H+ + a malonyl-[acp] => a 3-oxooctanoyl-[acp] + 2 NADP+ + H2O + CO2 + a soluble [acyl-carrier protein]
   no enzyme is linked to this step in the database
   follows step 2
9. a 3-oxooctanoyl-[acp] + 2 NADPH + 2 H+ => an octanoyl-[acp] + 2 NADP+ + H2O
   no enzyme is linked to this step in the database

Genes (12): GENE-AXX17_AT2G35110, GENE-AXX17_AT5G32460, GENE-AXX17_ATUG01990, GENE-AXX17_AT3G16470, GENE-AXX17_AT1G46970, GENE-AXX17_AT5G15990, GENE-AXX17_AT1G36930, GENE-AXX17_AT2G34880, GENE-AXX17_AT1G36920, GENE-AXX17_AT5G15040, GENE-AXX17_AT2G26270, GENE-AXX17_ATUG03410

The pathway described above is: octanoyl-[acyl-carrier protein] biosynthesis (mitochondria, yeast)

Identifier: PWY-7388
Synonyms: octanoyl-ACP biosynthesis (mitochondria, yeast)
Pathway class: Fatty Acid Biosynthesis
Evidence in the reference record: computational
